Development of pulmonary dendritic cells and macrophage subsets
Pan troglodytes pathway, WikiPathways WP3892
This pathway was inferred from Homo sapiens pathway WP3892.gpml (WP3892_r141582) with a 100.0% conversion rate.
Classified as: hematopoietic stem cell; plasmacytoid dendritic cell; dendritic cell; regulatory pathway; plasmacytoid dendritic cell, human; common myeloid progenitor; common dendritic progenitor; bone marrow hematopoietic cell; macrophage dendritic cell progenitor

Development of pulmonary DC and macrophage subsets. This model of pulmonary DC and macrophage subset differentiation in mice summarizes recent findings suggesting early lineage commitment of cDCs in the BM and differentiation of monocytes into different population with DC, macrophage, or suppressive functions. All DC subsets present in the lung originate from hematopoietic progenitors (HSC) that differentiate into a common myeloid progenitor (CMP). Such CMPs further differentiate to a common DC progenitors (CDPs) or macrophage DC progenitors (MDPs). MDPs give rise to a common monocyte precursor (cMoP). In a CSF-1-dependent mechanism, Ly6Chi monocytes develop, which can further differentiate into Ly6Clo monocytes. Such Ly6Clo monocytes may also derive directly from cMoPs. Both monocyte populations can enter the lung and become monocyte-derived DCs, macrophages, or suppressor cells (25, 62). CDPs also serve as precursors for pDCs and pre-cDCs. Recent studies suggest that the two cDC populations deriving from the pre-cDC progenitor, i.e., CD103+ cDCs and CD11b+ cDCs, arise already in the bone marrow as pre-cDC1/cDC2 subtypes. One study suggested that pulmonary monocytes may differentiate into pulmonary CD103+ and CD11b+ DC; however, it is unclear whether such cells are phenotypically and functionally identical to CD103+ and CD11b+ cDCs. Activation of defined transcription factors (in blue) at distinct time points is critical for lineage commitment of the different DC precursors. During the early developmental stages, important transcription factors include STAT3, IRF8, and PU.1. At later stages, E2-2 is decisive for pDC commitment of CDPs. BATF3 and IRF8 are associated with the CD103+ cDC and IRF4 with the CD11b+ differentiation. In addition to the transcription factors, several growth factors (in green) play key functions in the development of pre-cDCs and the different DC subsets, in particular Flt3L, CSF-1 (M-CSF), and CSF-2 (GM-CSF). The lung contains two major macrophage populations, i.e., alveolar and interstitial macrophages (AMs and IMs, respectively). It is now well appreciated that AMs derive from yolk sac and fetal liver progenitors that colonize the embryonic lung and are maintained by self-renewal at steady state. The origin of IMs remains elusive. Some data suggest that they represent monocyte-derived macrophages.

Proteins on this pathway have targeted assays available via the CPTAC Assay Portal

Interactions:
- HSC leads to CMP (promoted by SPI1)
- CMP leads to MDP (promoted by (FLT3LG, STAT3, SPI1, IRF8, CSF1))
- CMP leads to CDP (dashed line)
- MDP leads to cMoP (promoted by CSF1)
- MDP leads to CDP (promoted by (STAT3, FLT3LG, SPI1))
- cMoP leads to Ly6C-hi Monocytes (promoted by CSF1)
- cMoP leads to Ly6C-lo Monocytes (promoted by CSF1; dashed line)
- Ly6C-hi Monocytes leads to Ly6C-lo Monocytes
- Ly6C-hi Monocytes leads to Ly6C-hi Monocytes
- Ly6C-lo Monocytes leads to Ly6C-lo Monocytes
- Ly6C-lo Monocytes leads to Ly6C-lo Monocytes (dashed line)
- Ly6C-hi Monocytes leads to CD11b+ Monocyte-derived macrophage
- Ly6C-hi Monocytes leads to Monocyte-derived macrophage
- Ly6C-hi Monocytes leads to CD103+ Monocyte-derived DC (dashed line)
- Monocyte-derived macrophage leads to Interstitial macrophage (dashed line)
- CDP leads to Pre-pDC (promoted by (IKZF1, IRF8, STAT3, SPI1, TCF4), (TPO, FLT3LG, CSF1))
- CDP leads to Pre-cDC (promoted by (FLT3LG, SPI1, CSF1); dashed line)
- Pre-pDC leads to pDC (promoted by RUNX2)
- pDC leads to pDC (promoted by FLT3LG)
- Pre-cDC leads to Pre-cDC2 (dashed line)
- Pre-cDC leads to Pre-cDC1 (dashed line)
- Pre-cDC leads to Pre-cDC (promoted by ID2; dashed line)
- Pre-cDC2 leads to Pre-cDC2 (dashed line)
- Pre-cDC2 leads to Pre-cDC2 (promoted by IRF4; dashed line)
- Pre-cDC1 leads to Pre-cDC1 (dashed line)
- Pre-cDC1 leads to Pre-cDC1 (promoted by (IRF8, BATF3); dashed line)
- Pre-cDC1 leads to CD103+ DC (dashed line)
- Pre-cDC leads to Pre-cDC (dashed line)
- Pre-cDC leads to CD103+ DC (promoted by (IRF8, BATF3); dashed line)
- Pre-cDC leads to CD11b+ DC (promoted by (FLT3LG, IRF4, CSF1, CSF2); dashed line)
- Ly6C-lo Monocytes leads to Alveolar macrophage (promoted by CSF2)

Genes and proteins (13): ID2, IRF4, RUNX2, FLT3LG, IKZF1, STAT3, IRF8, CSF2, SPI1, TPO, CSF1, TCF4, BATF3

Diagram labels: Pathways found in independent studies; Pathways found in single study / controversial; MDP: Monocyte-macrophage DC progenitor; HSC: Hematopoietic stem cells; CDP: Common DC progenitor; CMP: Common myeloid progenitor; cMoP: Common monocyte progenitor; cDC: Conventional DC; pDC: Plasmacytoid DC; Bone marrow; Yolk sac; Fetal liver; Blood; Lung
Notes on components:
- SPI1: "PU.1" originally
References:
- Hoffmann F et al. (2016) Origin, Localization, and Immunoregulatory Properties of Pulmonary Phagocytes in Allergic Asthma. Front Immunol. PMID 27047494